Protein lipoylation via endogenous pathway in Pseudooceanicola algae

Class: Protein modification. Proteins placed by automatic annotation (unreviewed entries).

Sub-pathway: protein N(6)-(lipoyl)lysine from octanoyl-[acyl-carrier-protein]
Step 1 of 2: lipoyl(octanoyl) transferase (EC 2.3.1.181). Genes: lipB (PSAL_002880, A0A418SKC2)
  octanoyl-[ACP] + L-lysyl-[protein] = N(6)-octanoyl-L-lysyl-[protein] + holo-[ACP] + H(+) [RHEA:17665]
Step 2 of 2: lipoyl synthase (EC 2.8.1.8). Genes: lipA (PSAL_010050, A0A418SEW3)
  [[Fe-S] cluster scaffold protein carrying a second [4Fe-4S](2+) cluster] + N(6)-octanoyl-L-lysyl-[protein] + 2 oxidized [2Fe-2S]-[ferredoxin] + 2 S-adenosyl-L-methionine + 4 H(+) = [[Fe-S] cluster scaffold protein] + N(6)-[(R)-dihydrolipoyl]-L-lysyl-[protein] + 4 Fe(3+) + 2 hydrogen sulfide + 2 5'-deoxyadenosine + 2 L-methionine + 2 reduced [2Fe-2S]-[ferredoxin] [RHEA:16585]
